A KEGG organism pathway
Organism: Leopardus geoffroyi (Geoffroy's cat) (Eukaryotes > Animals > Mammals > Carnivora)
Derived from the reference map by orthology, which does not show that the pathway is active here.

## Interactions and regulation (reference wiring, genes placed by orthology)
* Key: -> activation, -| inhibition, => induced expression, =| repressed expression, --- binding, -+- dissociation, ..> indirect effect, -/- lost interaction, ... state change.
* [Protein]-N(epsilon)-(carboxymethyl)lysine/[Protein]-N(epsilon)-(carboxyethyl)lysine/[Protein]-pyrraline -> OLR1; AGER
* AGER -> Hydrogen peroxide/Superoxide (indirect effect)
* AGER -> the complex of RAC1 + NOX1/CYBB + 123577770 [CYBA] + NCF1 + NCF2 + NCF4 (indirect effect)
* the complex of RAC1 + NOX1/CYBB + 123577770 [CYBA] + NCF1 + NCF2 + NCF4 -> Hydrogen peroxide/Superoxide
* Hydrogen peroxide/Superoxide -> SRC (indirect effect)
* SRC -> RAC1; CDC42/123588740 [CDC42]; HRAS/KRAS/NRAS
* SRC -> JAK2 (indirect effect)
* JAK2 -> STAT3 (phosphorylation)
* HRAS/KRAS/NRAS -> MAPK1/MAPK3; MAPK12 group (MAPK12, MAPK11, MAPK14, MAPK13)
* MAPK12 group -> NFKB1/RELA (indirect effect)
* NFKB1/RELA =| NOS3; BCL2
* NFKB1/RELA -> SELE; SELP; ICAM1; VCAM1; 123603333 [CCL2]; CXCL8; 123602245 [MMP1]/123602244 [MMP3]; FAS; IL1B; IL6; TNF
* MAPK1/MAPK3 -> NFKB1/RELA (indirect effect)
* CDC42/123588740 [CDC42] -> MAP2K4/MAP2K7; MAP2K3/MAP2K6
* MAP2K3/MAP2K6 -> MAPK12 group (phosphorylation)
* MAP2K4/MAP2K7 -> MAPK8/MAPK10/MAPK9 (phosphorylation)
* MAPK8/MAPK10/MAPK9 -> FOS/JUN (phosphorylation)
* FOS/JUN => 123603333 [CCL2]; ICAM1; CXCL8
* RAC1 -> MAP2K4/MAP2K7; MAP2K3/MAP2K6
* OLR1 -> ROCK2
* OLR1 --- ARHGEF1
* OLR1 -> MAPK8/MAPK10/MAPK9; PRKCA; the complex of RAC1 + NOX1/CYBB + 123577770 [CYBA] + NCF1 + NCF2 + NCF4 (indirect effect)
* ARHGEF1 -> 123602245 [MMP1]; RHOA
* 123602245 [MMP1] -> RHOA
* RHOA -> ROCK2
* ROCK2 -| NOS3 (phosphorylation)
* PRKCA -> POU2F2/POU2F1/POU2F3 (indirect effect)
* POU2F2/POU2F1/POU2F3 => OLR1; CD40; CD40LG
* POU2F2/POU2F1/POU2F3 =| 123582712 [CYP1A1]/123597980 [CYP2J]
* MAPK8/MAPK10/MAPK9 -| SOD2 (indirect effect)
* PIK3CD group (PIK3CD, PIK3CA, PIK3CB, PIK3R1, PIK3R2, 123597809 [PIK3R1_2_3]) -> Phosphatidylinositol-3,4,5-trisphosphate
* Phosphatidylinositol-3,4,5-trisphosphate -> AKT2/AKT1/AKT3
* AKT2/AKT1/AKT3 -> BCL2L1; BCL2
* AKT2/AKT1/AKT3 -> NOS3 (phosphorylation)
* AKT2/AKT1/AKT3 -| BAX; BAD (phosphorylation)
* HSPD1 group (HSPD1, HSPA8, HSPA2, HSPA4, HSP90AA1, HSP90AB1, HSP90B1, 123610734 [HSPA1_6_8]) -> TLR2
* TLR2 -> the complex of MYD88 + TIRAP
* NCF1 -> Hydrogen peroxide/Superoxide (indirect effect)
* LY96 --- TLR4
* TLR4 -> the complex of MYD88 + TIRAP
* CD14 -> TLR4
* MYD88 -> the complex of IRAK1 + TRAF6 + IRAK4
* TICAM1 -> the complex of TRAF3 + MIB1/MIB2
* the complex of TRAF3 + MIB1/MIB2 -> TANK
* TANK -> the complex of TBK1 + IKBKE
* the complex of TBK1 + IKBKE -> IRF7; IRF3 (phosphorylation)
* IRF7 => IFNB1/123592766 [IFNA]/123592775 [IFNA]
* IRF3 => IFNB1/123592766 [IFNA]/123592775 [IFNA]
* TRAF6 -> the complex of MAP3K7 + TAB1 + TAB2
* MAP3K7 -> CHUK/IKBKB/IKBKG; MAP2K3/MAP2K6; MAP2K4/MAP2K7 (phosphorylation)
* CHUK/IKBKB/IKBKG phosphorylates NFKBIA
* NFKB1/RELA => SELE; SELP; ICAM1; VCAM1; 123603333 [CCL2]; CXCL8; 123602245 [MMP1]/123602244 [MMP3]; FAS; IL1B; IL6; TNF
* CD36 --- LYN
* LYN -> PTK2; VAV2/VAV3/VAV1
* VAV2/VAV3/VAV1 -> RAC1
* RAC1 -> the complex of NOX1/CYBB + 123577770 [CYBA] + NCF1 + NCF2 + NCF4
* the complex of PPARG + RXRA/RXRB/RXRG => CD36; PPARG
* TLR2/TLR4/TLR6 -> the complex of MYD88 + TIRAP
* TLR2/TLR4/TLR6 -> MAPK1/MAPK3 (indirect effect)
* MAPK1/MAPK3 -> RAP1A/RAP1B (indirect effect)
* RAP1A/RAP1B -> RAC1
* OLR1 -> the complex of NOX1/CYBB + 123577770 [CYBA] + NCF1 + NCF2 + NCF4 (indirect effect)
* 123577770 [CYBA] -> Hydrogen peroxide/Superoxide
* Hydrogen peroxide/Superoxide -> NFKB1/RELA (indirect effect)
* NFKB1/RELA => CCL5; IL12A/IL12B; NLRP3; IL18; OLR1
* MYD88 -> the complex of IRAK1 + TRAF6 + IRAK4
* Calcium cation -> CAMK2A group (CAMK2A, CAMK2G, CAMK2D, CAMK2B)
* CAMK2A group -> Hydrogen peroxide (indirect effect)
* TRAF6 -> the complex of MAP3K7 + TAB1 + TAB2
* the complex of MAP3K7 + TAB1 + TAB2 -> CHUK/IKBKB/IKBKG (phosphorylation)
* NFKBIA -+- NFKB1/RELA
* HSPA5 -| ATF6; EIF2AK3; ERN1
* ERN1 -> TRAF2
* TRAF2 -> MAP3K7; MAP3K5; XBP1
* MAP3K5 -> MAPK8/MAPK10/MAPK9 (phosphorylation)
* MAP3K7 -> NFKB1/RELA (indirect effect)
* EIF2AK3 -> EIF2S1
* EIF2S1 -> ATF4
* ATF4 => DDIT3
* DDIT3 => ERO1A
* ERO1A -> ITPR1 (indirect effect)
* NLRP3 --- 123588881 [PYCARD]
* TNFSF10 -> 123602078 [TNFRSF10A_B]
* 123602078 [TNFRSF10A_B] -> CASP8 (indirect effect)
* CASP8 -> BID; PLA2G12A; CASP3; CASP7
* VLDLR -> PIK3CD group
* Phosphatidylinositol-3,4,5-trisphosphate -> PDPK1; PLCB1 group (PLCB1, PLCB4, PLCB2, PLCB3, PLCG1)
* PLCB1 group -> D-myo-Inositol 1,4,5-trisphosphate
* PDPK1 -> AKT2/AKT1/AKT3
* AKT2/AKT1/AKT3 -| GSK3B (phosphorylation)
* GSK3B -| NFATC1/NFATC2/NFATC3 (phosphorylation)
* Calcium cation --- CALM3 group (CALM3, CALM2, CALML4, CALM1, CALML6, 123590535 [CALM], 123590817 [CALM])
* CALM3 group -> PPP3CB group (PPP3CB, PPP3CC, PPP3CA, PPP3R1, PPP3R2)
* PPP3CB group -> NFATC1/NFATC2/NFATC3 (dephosphorylation)
* TNF -> TNFRSF1A
* TNFRSF1A -> CASP8 (indirect effect)
* FASLG -> FAS
* FAS -> CASP8 (indirect effect)
* OLR1 -| BCL2 (indirect effect)
* OLR1 => BAX (indirect effect)
* BCL2 -| BAX
* 123596914 [CYC] -> CASP9
* 123596914 [CYC] --- APAF1
* CASP9 -> PLA2G12A; CASP3; CASP7

## Genes
* PIK3CD (123599786): phosphatidylinositol-4,5-bisphosphate 3-kinase catalytic subunit alpha/beta/delta [K00922; EC 2.7.1.153]
* PIK3CA (123611221): phosphatidylinositol-4,5-bisphosphate 3-kinase catalytic subunit alpha/beta/delta [K00922; EC 2.7.1.153]
* PIK3CB (123611503): phosphatidylinositol-4,5-bisphosphate 3-kinase catalytic subunit alpha/beta/delta [K00922; EC 2.7.1.153]
* PLCG1 (123580203): phosphatidylinositol phospholipase C, gamma-1 [K01116; EC 3.1.4.11]
* 123602245: interstitial collagenase-like [K01388; EC 3.4.24.7]
* 123602244: matrix metalloproteinase-3 (stromelysin 1, progelatinase) [K01394; EC 3.4.24.17]
* APAF1 (123591125): apoptotic protease-activating factor [K02084]
* BAD (123601897): Bcl-2-antagonist of cell death [K02158]
* BAX (123578070): apoptosis regulator BAX [K02159]
* BCL2 (123588250): apoptosis regulator Bcl-2 [K02161]
* CALM3 (123578148): calmodulin [K02183]
* CALM2 (123580752): calmodulin [K02183]
* CALML4 (123582821): calmodulin [K02183]
* CALM1 (123584214): calmodulin [K02183]
* 123590535: calmodulin [K02183]
* 123590817: calmodulin [K02183]
* CALML6 (123599782): calmodulin [K02183]
* CASP3 (123585211): caspase 3 [K02187; EC 3.4.22.56]
* NFKB1 (123594761): nuclear factor NF-kappa-B p105 subunit [K02580]
* 123597809: phosphoinositide-3-kinase regulatory subunit alpha/beta/delta [K02649]
* PIK3R1 (123606583): phosphoinositide-3-kinase regulatory subunit alpha/beta/delta [K02649]
* PIK3R2 (123607407): phosphoinositide-3-kinase regulatory subunit alpha/beta/delta [K02649]
* PRKCA (123603949): classical protein kinase C alpha type [K02677; EC 2.7.11.13]
* HRAS (123602147): GTPase HRas [K02833]
* GSK3B (123610928): glycogen synthase kinase 3 beta [K03083; EC 2.7.11.26]
* TNF (123609595): tumor necrosis factor superfamily, member 2 [K03156]
* TNFRSF1A (123590011): (RefSeq) tumor necrosis factor receptor superfamily member 1A [K03158]
* CD40 (123580095): (RefSeq) tumor necrosis factor receptor superfamily member 5 isoform X1 [K03160]
* CD40LG (123594961): (RefSeq) CD40 ligand [K03161]
* TRAF2 (123593499): TNF receptor-associated factor 2 [K03173; EC 2.3.2.27]
* TRAF3 (123582095): TNF receptor-associated factor 3 [K03174]
* TRAF6 (123601604): TNF receptor-associated factor 6 [K03175; EC 2.3.2.27]
* EIF2S1 (123584018): translation initiation factor 2 subunit 1 [K03237]
* HSPA8 (123600827): heat shock cognate 71 kDa protein isoform X1 [K03283]
* 123610734: LOW QUALITY PROTEIN: heat shock cognate 71 kDa protein-like [K03283]
* HSPD1 (123599272): chaperonin GroEL [K04077; EC 5.6.1.7]
* HSP90AA1 (123584342): molecular chaperone HtpG [K04079]
* HSP90AB1 (123608441): molecular chaperone HtpG [K04079]
* PPP3CB (123577392): serine/threonine-protein phosphatase 2B catalytic subunit [K04348; EC 3.1.3.16]
* PPP3CC (123587585): serine/threonine-protein phosphatase 2B catalytic subunit [K04348; EC 3.1.3.16]
* PPP3CA (123594809): serine/threonine-protein phosphatase 2B catalytic subunit [K04348; EC 3.1.3.16]
* RAP1A (123598443): Ras-related protein Rap-1A [K04353]
* MAPK1 (123587689): mitogen-activated protein kinase 1/3 [K04371; EC 2.7.11.24]
* MAPK3 (123589819): mitogen-activated protein kinase 1/3 [K04371; EC 2.7.11.24]
* ATF4 (123591500): cyclic AMP-dependent transcription factor ATF-4 [K04374]
* FOS (123584094): proto-oncogene protein c-fos [K04379]
* FASLG (123585093): (RefSeq) tumor necrosis factor ligand superfamily member 6 [K04389]
* FAS (123576392): (RefSeq) tumor necrosis factor receptor superfamily member 6 isoform X1 [K04390]
* CD14 (123604743): (RefSeq) monocyte differentiation antigen CD14 [K04391]
* RAC1 (123589226): Ras-related C3 botulinum toxin substrate 1 [K04392]
* 123588740: cell division control protein 42 [K04393]
* CDC42 (123597344): cell division control protein 42 [K04393]
* PLA2G12A (123593996): caspase 6 [K04396; EC 3.4.22.59]
* CASP7 (123577093): caspase 7 [K04397; EC 3.4.22.60]
* CASP8 (123599308): caspase 8 [K04398; EC 3.4.22.61]
* CASP9 (123597226): caspase 9 [K04399; EC 3.4.22.62]
* TAB1 (123591494): TAK1-binding protein 1 [K04403]
* TAB2 (123609147): TAK1-binding protein 2 [K04404]
* MAP3K5 (123609057): mitogen-activated protein kinase kinase kinase 5 [K04426; EC 2.7.11.25]
* MAP3K7 (123608738): mitogen-activated protein kinase kinase kinase 7 [K04427; EC 2.7.11.25]
* MAP2K4 (123603027): mitogen-activated protein kinase kinase 4 [K04430; EC 2.7.12.2]
* MAP2K7 (123607320): mitogen-activated protein kinase kinase 7 [K04431; EC 2.7.12.2]
* MAP2K3 (123603147): mitogen-activated protein kinase kinase 3 [K04432; EC 2.7.12.2]
* MAP2K6 (123603984): mitogen-activated protein kinase kinase 6 [K04433; EC 2.7.12.2]
* MAPK8 (123576734): mitogen-activated protein kinase 8/9/10 (c-Jun N-terminal kinase) [K04440; EC 2.7.11.24]
* MAPK10 (123595735): mitogen-activated protein kinase 8/9/10 (c-Jun N-terminal kinase) [K04440; EC 2.7.11.24]
* MAPK9 (123601382): mitogen-activated protein kinase 8/9/10 (c-Jun N-terminal kinase) [K04440; EC 2.7.11.24]
* MAPK12 (123590106): p38 MAP kinase [K04441; EC 2.7.11.24]
* MAPK11 (123590107): p38 MAP kinase [K04441; EC 2.7.11.24]
* MAPK14 (123609628): p38 MAP kinase [K04441; EC 2.7.11.24]
* MAPK13 (123609632): p38 MAP kinase [K04441; EC 2.7.11.24]
* NFATC1 (123587919): nuclear factor of activated T-cells, cytoplasmic 1 [K04446]
* JAK2 (123593688): Janus kinase 2 [K04447; EC 2.7.10.2]
* JUN (123597974): transcription factor AP-1 [K04448]
* TP53 (123604339): tumor protein p53 [K04451]
* DDIT3 (123590845): DNA damage-inducible transcript 3 [K04452]
* AKT2 (123578945): RAC serine/threonine-protein kinase [K04456; EC 2.7.11.1]
* AKT1 (123584351): RAC serine/threonine-protein kinase [K04456; EC 2.7.11.1]
* AKT3 (123585219): RAC serine/threonine-protein kinase [K04456; EC 2.7.11.1]
* CHUK (123576947): inhibitor of nuclear factor kappa-B kinase subunit alpha [K04467; EC 2.7.11.10]
* RHOA (123607487): Ras homolog gene family, member A [K04513]
* CAMK2A (123576376): calcium/calmodulin-dependent protein kinase (CaM kinase) II [K04515; EC 2.7.11.17]
* CAMK2G (123577405): calcium/calmodulin-dependent protein kinase (CaM kinase) II [K04515; EC 2.7.11.17]
* CAMK2D (123593459): calcium/calmodulin-dependent protein kinase (CaM kinase) II [K04515; EC 2.7.11.17]
* CAMK2B (123606146): calcium/calmodulin-dependent protein kinase (CaM kinase) II [K04515; EC 2.7.11.17]
* IL1B (123581110): interleukin 1 beta [K04519]
* SOD2 (123609248): superoxide dismutase, Fe-Mn family [K04564; EC 1.15.1.1]
* BCL2L1 (123580336): Bcl-2-like 1 (apoptosis regulator Bcl-X) [K04570]
* STAT3 (123603733): signal transducer and activator of transcription 3 [K04692]
* TNFSF10 (123611244): (RefSeq) tumor necrosis factor ligand superfamily member 10 [K04721]
* 123602078: tumor necrosis factor receptor superfamily member 1A-like [K04722]
* BID (123591267): BH3 interacting domain death agonist [K04726]
* MYD88 (123575816): myeloid differentiation primary response protein MyD88 [K04729]
* IRAK1 (123595024): interleukin-1 receptor-associated kinase 1 [K04730; EC 2.7.11.1]
* IRAK4 (123591916): interleukin-1 receptor-associated kinase 4 [K04733; EC 2.7.11.1]
* NFKBIA (123583563): NF-kappa-B inhibitor alpha [K04734]
* RELA (123602296): transcription factor p65 [K04735]
* ITPR1 (123605915): inositol 1,4,5-triphosphate receptor type 1 [K04958]
* LY96 (123586047): lymphocyte antigen 96 [K05400]
* TIRAP (123600910): toll-interleukin 1 receptor (TIR) domain-containing adaptor protein [K05403]
* IL6 (123606540): interleukin 6 [K05405]
* IL12A (123611313): interleukin 12A [K05406]
* TBK1 (123591155): TANK-binding kinase 1 [K05410; EC 2.7.11.10]
* IRF3 (123578734): interferon regulatory factor 3 [K05411]
* 123592766: interferon alpha-like [K05414]
* 123592775: interferon alpha [K05414]
* IFNB1 (123593203): interferon beta [K05415]
* IL12B (123611387): interleukin 12B [K05425]
* IL18 (123600654): interleukin 18 [K05482]
* NFE2L2 (123599130): nuclear factor erythroid 2-related factor 2 [K05638]
* ABCA1 (123592931): ATP-binding cassette, subfamily A (ABC1), member 1 [K05641]
* ABCG1 (123610531): ATP-binding cassette, subfamily G (WHITE), member 1 [K05679]
* SRC (123580240): tyrosine-protein kinase Src [K05704; EC 2.7.10.2]
* PTK2 (123585404): focal adhesion kinase 1 [K05725; EC 2.7.10.2]
* VAV2 (123593533): guanine nucleotide exchange factor VAV [K05730]
* VAV3 (123598355): guanine nucleotide exchange factor VAV [K05730]
* VAV1 (123605214): guanine nucleotide exchange factor VAV [K05730]
* TICAM1 (123605151): toll-like receptor adapter molecule 1 [K05842]
* LYN (123586240): tyrosine-protein kinase Lyn [K05854; EC 2.7.10.2]
* PLCB1 (123580491): phosphatidylinositol phospholipase C, beta [K05858; EC 3.1.4.11]
* PLCB4 (123580494): phosphatidylinositol phospholipase C, beta [K05858; EC 3.1.4.11]
* PLCB2 (123583174): phosphatidylinositol phospholipase C, beta [K05858; EC 3.1.4.11]
* PLCB3 (123601890): phosphatidylinositol phospholipase C, beta [K05858; EC 3.1.4.11]
* CD36 (123606378): (RefSeq) platelet glycoprotein 4 [K06259]
* PPP3R1 (123580885): serine/threonine-protein phosphatase 2B regulatory subunit [K06268]
* PPP3R2 (123593663): serine/threonine-protein phosphatase 2B regulatory subunit [K06268]
* PDPK1 (123589772): 3-phosphoinositide dependent protein kinase-1 [K06276; EC 2.7.11.1]
* ICAM1 (123605262): (RefSeq) intercellular adhesion molecule 1 isoform X1 [K06490]
* SELE (123585145): (RefSeq) E-selectin [K06494]
* SELP (123585148): P-selectin isoform X1 [K06496]
* VCAM1 (123598324): (RefSeq) vascular cell adhesion protein 1 isoform X1 [K06527]
* IKBKB (123588320): inhibitor of nuclear factor kappa-B kinase subunit beta [K07209; EC 2.7.11.10]
* IKBKG (123594797): inhibitor of nuclear factor kappa-B kinase subunit gamma [K07210]
* IKBKE (123586783): inhibitor of nuclear factor kappa-B kinase subunit epsilon [K07211; EC 2.7.11.10]
* 123582712: cytochrome P450 family 1 subfamily A1 [K07408; EC 1.14.14.1]
* 123597980: cytochrome P450 family 2 subfamily J [K07418; EC 1.14.14.1, 1.14.14.73, 1.14.14.74, 1.14.14.75]
* KRAS (123591324): GTPase KRas [K07827]
* NRAS (123598503): GTPase NRas [K07828]
* RAP1B (123591646): Ras-related protein Rap-1B [K07836]
* NOX1 (123594683): NADPH oxidase 1 [K08008]
* 123577770: cytochrome b-245, alpha polypeptide [K08009]
* NCF2 (123584949): neutrophil cytosolic factor 2 [K08010]
* NCF1 (123589211): neutrophil cytosolic factor 1 [K08011]
* NCF4 (123590625): neutrophil cytosolic factor 4 [K08012]
* RXRA (123593597): retinoid X receptor alpha [K08524]
* RXRB (123608225): retinoid X receptor beta [K08525]
* RXRG (123586346): retinoid X receptor gamma [K08526]
* PPARG (123605991): peroxisome proliferator-activated receptor gamma [K08530]
* 123596914: cytochrome c, testis-specific-like [K08738]
* APOA1 (123600709): apolipoprotein A-I [K08757]
* APOA4 (123600706): apolipoprotein A-IV [K08760]
* OLR1 (123590634): oxidised low-density lipoprotein receptor 1 [K08763]
* ERN1 (123603937): serine/threonine-protein kinase/endoribonuclease IRE1 [K08852; EC 2.7.11.1, 3.1.26.-]
* EIF2AK3 (123581095): eukaryotic translation initiation factor 2-alpha kinase 3 [K08860; EC 2.7.11.1]
* XBP1 (123588533): X box-binding protein 1 [K09027]
* ATF6 (123586944): cyclic AMP-dependent transcription factor ATF-6 alpha [K09054]
* POU2F2 (123578867): POU domain transcription factor, class 2 [K09364]
* POU2F1 (123585182): POU domain transcription factor, class 2 [K09364]
* POU2F3 (123600805): POU domain transcription factor, class 2 [K09364]
* IRF7 (123602139): interferon regulatory factor 7 [K09447]
* HSP90B1 (123590546): heat shock protein 90kDa beta [K09487]
* HSPA4 (123603730): heat shock 70kDa protein 4 [K09489]
* HSPA5 (123593876): endoplasmic reticulum chaperone BiP [K09490; EC 5.6.1.10]
* CXCL8 (123595867): interleukin 8 [K10030]
* TLR2 (123591244): (RefSeq) toll-like receptor 2 [K10159]
* TLR4 (123592628): (RefSeq) toll-like receptor 4 isoform X1 [K10160]
* TLR6 (123596513): (RefSeq) toll-like receptor 6 [K10169]
* MIB1 (123587732): E3 ubiquitin-protein ligase mind-bomb [K10645; EC 2.3.2.27]
* MIB2 (123597026): E3 ubiquitin-protein ligase mind-bomb [K10645; EC 2.3.2.27]
* ERO1A (123583841): ERO1-like protein alpha [K10950; EC 1.8.4.-]
* ARHGEF1 (123578856): Rho guanine nucleotide exchange factor 1 [K12330]
* LDLR (123605299): low-density lipoprotein receptor [K12473]
* CCL5 (123604449): C-C motif chemokine 5 [K12499]
* TANK (123598981): TRAF family member-associated NF-kappa-B activator [K12650]
* 123588881: apoptosis-associated speck-like protein containing a CARD [K12799]
* NLRP3 (123600885): NACHT, LRR and PYD domains-containing protein 3 [K12800]
* NOS3 (123607114): nitric-oxide synthase, endothelial [K13242; EC 1.14.13.39]
* APOB (123581482): apolipoprotein B [K14462]
* 123603333: C-C motif chemokine 2 [K14624]
* NFATC2 (123580006): nuclear factor of activated T-cells, cytoplasmic 2 [K17332]
* NFATC3 (123579341): nuclear factor of activated T-cells, cytoplasmic 3 [K17333]
* ROCK2 (123581580): Rho-associated protein kinase 2 [K17388; EC 2.7.11.39]
* AGER (123608183): receptor for advanced glycosylation end products [K19722]
* VLDLR (123593458): very low-density lipoprotein receptor [K20053]
* CYBB (123594326): NADPH oxidase 2 [K21421; EC 1.-.-.-]
* HSPA2 (123583982): heat shock 70kDa protein 2 [K26598]

This pathway is Lipid and atherosclerosis - Leopardus geoffroyi (Geoffroy's cat).
KEGG pathway lgf05417
Class: Human Diseases > Cardiovascular disease

Atherosclerosis is a chronic inflammatory disease marked by a narrowing of the arteries from lipid-rich plaques present within the walls of arterial blood vessels. It represents the root cause of the majority of cardiovascular diseases (CVDs) and their complications, including conditions such as coronary artery disease, myocardial infarction and stroke.  An elevated level of low density lipoprotein (LDL) cholesterol constitutes a major risk factor for genesis of atherosclerosis. LDL can accumulate within the blood vessel wall and undergo modification by oxidation. Oxidized LDL (oxLDL) leads to endothelial dysfunction leading to expression of adhesion molecules and recruitment of monocyte in subendothelial space. The monocytes proliferate, differentiate into macrophages, and take up the lipoproteins, forming cholesterol-engorged "foam cells." With the time, the foam cells die, leaving a 'necrotic core' of crystalline cholesterol and cell debris. Smooth muscle cells proliferate and migrate into the region, laying down a protective cap over the lesion. Lectin-like oxidized low-density lipoprotein receptor-1 (LOX-1), which mediates the recognition and internalization of oxLDL, is involved in all of these events critical in the pathogenesis of atherosclerosis.
